# D-Amino acid metabolism - Bombilactobacillus folatiphilus
KEGG pathway bfp00470
Organism: Bombilactobacillus folatiphilus (Prokaryotes > Bacteria > Bacilli > Bombilactobacillus)
Genes are placed on KEGG's reference pathway by orthology. The organism may not use every step.
Only part of this genome's gene assignments is listed here.
Class: Metabolism > Metabolism of other amino acids

Reactions
  L-Alanine <=> D-Alanine (R00401, EC 5.1.1.1). Catalysed by alanine racemase: alr (MOO45_01100).
  D-Alanine => D-Alanyl-D-alanine. ATP + 2 D-Alanine <=> ADP + Orthophosphate + D-Alanyl-D-alanine (R01150, EC 6.3.2.4). Catalysed by D-alanine-D-alanine ligase: MOO45_00530.
  D-Alanine => O-D-Alanyl-poly(ribitol phosphate). ATP + D-Alanine + Poly(ribitol phosphate) <=> AMP + Diphosphate + O-D-Alanyl-poly(ribitol phosphate) (R02718, EC 6.1.1.13). Catalysed by D-alanine--poly(phosphoribitol) ligase subunit 1: dltA (MOO45_01910); D-alanine--poly(phosphoribitol) ligase subunit 2: dltC (MOO45_01920).
  L-Aspartate <=> D-Aspartate (R00491, EC 5.1.1.13). Catalysed by aspartate racemase: MOO45_07595.
  D-Glutamate => UDP-N-acetylmuramoyl-L-alanyl-D-glutamate. ATP + UDP-N-acetylmuramoyl-L-alanine + D-Glutamate <=> ADP + Orthophosphate + UDP-N-acetylmuramoyl-L-alanyl-D-glutamate (R02783, EC 6.3.2.9). Catalysed by UDP-N-acetylmuramoylalanine--D-glutamate ligase: murD (MOO45_03410).
  N-Acetyl-D-glutamate <=> N-Acetyl-L-glutamate (R13097, EC 5.1.1.25). Catalysed by L-Ala-D/L-Glu epimerase / N-acetyl-D-glutamate racemase: MOO45_04360.
  L-Glutamate <=> D-Glutamate (R00260, EC 5.1.1.3). Catalysed by glutamate racemase: murI (MOO45_01930).
  LL-2,6-Diaminoheptanedioate <=> meso-2,6-Diaminoheptanedioate (R02735, EC 5.1.1.7). Catalysed by diaminopimelate epimerase: dapF (MOO45_02380).
  meso-2,6-Diaminoheptanedioate => L-Lysine. meso-2,6-Diaminoheptanedioate <=> L-Lysine + CO2 (R00451, EC 4.1.1.20). Catalysed by diaminopimelate decarboxylase: lysA (MOO45_02390).
